IMP biosynthesis via de novo pathway in Leucobacter triazinivorans

Class: Purine metabolism. Proteins placed by automatic annotation (unreviewed entries).

Sub-pathway: IMP from 5-formamido-1-(5-phospho-D-ribosyl)imidazole-4-carboxamide
Step 1 of 1: IMP cyclohydrolase (EC 3.5.4.10); phosphoribosylaminoimidazolecarboxamide formyltransferase (EC 2.1.2.3). Genes: purH (EVS81_03600, A0A4P6KCG0)
  IMP + H2O = 5-formamido-1-(5-phospho-D-ribosyl)imidazole-4-carboxamide [RHEA:18445]
  (6R)-10-formyltetrahydrofolate + 5-amino-1-(5-phospho-beta-D-ribosyl)imidazole-4-carboxamide = 5-formamido-1-(5-phospho-D-ribosyl)imidazole-4-carboxamide + (6S)-5,6,7,8-tetrahydrofolate [RHEA:22192]

Sub-pathway: N(1)-(5-phospho-D-ribosyl)glycinamide from 5-phospho-alpha-D-ribose 1-diphosphate
Step 1 of 2: amidophosphoribosyltransferase (EC 2.4.2.14). Genes: purF (EVS81_06750, A0A4V0Z1I9)
  5-phospho-beta-D-ribosylamine + L-glutamate + diphosphate = 5-phospho-alpha-D-ribose 1-diphosphate + L-glutamine + H2O [RHEA:14905]
Step 2 of 2: phosphoribosylamine--glycine ligase (EC 6.3.4.13). Genes: purD (EVS81_06775, A0A4P6KEE7)
  5-phospho-beta-D-ribosylamine + glycine + ATP = N(1)-(5-phospho-beta-D-ribosyl)glycinamide + ADP + phosphate + H(+) [RHEA:17453]

Sub-pathway: N(2)-formyl-N(1)-(5-phospho-D-ribosyl)glycinamide from N(1)-(5-phospho-D-ribosyl)glycinamide (10-formyl THF route)
Step 1 of 1: phosphoribosylglycinamide formyltransferase 1 (EC 2.1.2.2). Genes: purN (EVS81_03605, A0A4P6KCN2)
  N(1)-(5-phospho-beta-D-ribosyl)glycinamide + (6R)-10-formyltetrahydrofolate = N(2)-formyl-N(1)-(5-phospho-beta-D-ribosyl)glycinamide + (6S)-5,6,7,8-tetrahydrofolate + H(+) [RHEA:15053]

Sub-pathway: 5-amino-1-(5-phospho-D-ribosyl)imidazole from N(2)-formyl-N(1)-(5-phospho-D-ribosyl)glycinamide
Step 1 of 2: phosphoribosylformylglycinamidine synthase (EC 6.3.5.3). Genes: purS (EVS81_06790, A0A4P6KDW4), purL (EVS81_06875, A0A4P6KE29)
  N(2)-formyl-N(1)-(5-phospho-beta-D-ribosyl)glycinamide + L-glutamine + ATP + H2O = 2-formamido-N(1)-(5-O-phospho-beta-D-ribosyl)acetamidine + L-glutamate + ADP + phosphate + H(+) [RHEA:17129]
Step 1 of 2: phosphoribosylformylglycinamidine synthase (EC 6.3.5.3); glutaminase (EC 3.5.1.2). Genes: purQ (EVS81_06795, A0A4P6KE19)
  N(2)-formyl-N(1)-(5-phospho-beta-D-ribosyl)glycinamide + L-glutamine + ATP + H2O = 2-formamido-N(1)-(5-O-phospho-beta-D-ribosyl)acetamidine + L-glutamate + ADP + phosphate + H(+) [RHEA:17129]
  L-glutamine + H2O = L-glutamate + NH4(+) [RHEA:15889]
Step 2 of 2: phosphoribosylformylglycinamidine cyclo-ligase (EC 6.3.3.1). Genes: purM (EVS81_06745, A0A4P6KF47)
  2-formamido-N(1)-(5-O-phospho-beta-D-ribosyl)acetamidine + ATP = 5-amino-1-(5-phospho-beta-D-ribosyl)imidazole + ADP + phosphate + H(+) [RHEA:23032]

Sub-pathway: 5-amino-1-(5-phospho-D-ribosyl)imidazole-4-carboxylate from 5-amino-1-(5-phospho-D-ribosyl)imidazole (N5-CAIR route)
Step 1 of 2: 5-(carboxyamino)imidazole ribonucleotide synthase (EC 6.3.4.18). Genes: purK (EVS81_11625, A0A4P6KJN4)
  5-amino-1-(5-phospho-beta-D-ribosyl)imidazole + hydrogencarbonate + ATP = 5-carboxyamino-1-(5-phospho-D-ribosyl)imidazole + ADP + phosphate + 2 H(+) [RHEA:19317]
Step 2 of 2: 5-(carboxyamino)imidazole ribonucleotide mutase (EC 5.4.99.18). Genes: purE (EVS81_11630, A0A4P6KG23)
  5-carboxyamino-1-(5-phospho-D-ribosyl)imidazole + H(+) = 5-amino-1-(5-phospho-D-ribosyl)imidazole-4-carboxylate [RHEA:13193]

Sub-pathway: 5-amino-1-(5-phospho-D-ribosyl)imidazole-4-carboxamide from 5-amino-1-(5-phospho-D-ribosyl)imidazole-4-carboxylate
Step 1 of 2: phosphoribosylaminoimidazolesuccinocarboxamide synthase (EC 6.3.2.6). Genes: purC (EVS81_06785, A0A4P6KDU7)
  5-amino-1-(5-phospho-D-ribosyl)imidazole-4-carboxylate + L-aspartate + ATP = (2S)-2-[5-amino-1-(5-phospho-beta-D-ribosyl)imidazole-4-carboxamido]succinate + ADP + phosphate + 2 H(+) [RHEA:22628]
Step 2 of 2: adenylosuccinate lyase (EC 4.3.2.2). Genes: EVS81_09060 (A0A4P6KEX6)
  (2S)-2-[5-amino-1-(5-phospho-beta-D-ribosyl)imidazole-4-carboxamido]succinate = 5-amino-1-(5-phospho-beta-D-ribosyl)imidazole-4-carboxamide + fumarate [RHEA:23920]
  N(6)-(1,2-dicarboxyethyl)-AMP = fumarate + AMP [RHEA:16853]

Sub-pathway: formate from 10-formyl-5,6,7,8-tetrahydrofolate
Step 1 of 1: formyltetrahydrofolate deformylase (EC 3.5.1.10). Genes: purU (EVS81_07360, A0A4P6KIS3)
  (6R)-10-formyltetrahydrofolate + H2O = (6S)-5,6,7,8-tetrahydrofolate + formate + H(+) [RHEA:19833]
